# Protein homeostasis > protein quality control > cytosolic  Hsp70 chaperone system > chaperone (Hsp70)

Organism: Manihot esculenta
Source: MapMan bin assignment (MapMan store resource 540)

Genes assigned to this bin (9):
- LOC110626592 (heat shock 70 kDa protein 5)
- LOC110624683 (heat shock cognate 70 kDa protein 2)
- LOC110619469 (heat shock cognate 70 kDa protein 2)
- LOC110624669 (heat shock cognate 70 kDa protein 2)
- LOC110600777 (heat shock 70 kDa protein 8)
- LOC110625873 (heat shock cognate 70 kDa protein)
- LOC110619453 (heat shock cognate 70 kDa protein 2)
- manes.02g171300
- LOC110631153 (heat shock 70 kDa protein)

Identifier: 19.1.5.1
Parent bin: Protein homeostasis > protein quality control > cytosolic  Hsp70 chaperone system
